Organism: Anoxybacillus flavithermus. Proteins placed by automatic annotation (unreviewed entries).

Member: dTDP-4-dehydrorhamnose 3,5-epimerase (EC 5.1.3.13). Genes: TAF16_2425 (A0A178T616)
  dTDP-4-dehydro-6-deoxy-alpha-D-glucose = dTDP-4-dehydro-beta-L-rhamnose [RHEA:16969]
Other members. Genes: TAF16_2427 (A0A178T5V4)

Pathway: dTDP-L-rhamnose biosynthesis (carbohydrate biosynthesis) in Anoxybacillus flavithermus.
